Organism: Xenorhabdus miraniensis. Proteins placed by automatic annotation (unreviewed entries).

Member: mannonate dehydratase (EC 4.2.1.8). Genes: uxuA (Xmir_00105, A0A2D0JWH4)
  D-mannonate = 2-dehydro-3-deoxy-D-gluconate + H2O [RHEA:20097]
Member: glucuronate isomerase (EC 5.3.1.12). Genes: uxaC (Xmir_00104, A0A2D0JWD7)
  aldehydo-D-galacturonate = keto-D-tagaturonate [RHEA:27702]
  D-glucuronate = D-fructuronate [RHEA:13049]

Pathway: pentose and glucuronate interconversion (carbohydrate metabolism) in Xenorhabdus miraniensis.
